MapMan bin: Protein modification > lipidation > glycophosphatidylinositol (GPI) anchor addition > GPI pre-assembly
Species: Carpinus fangiana
Database: MapMan bin assignment (PLAZA 5.0)
Identifier: 18.3.4.1
Parent bin: Protein modification > lipidation > glycophosphatidylinositol (GPI) anchor addition
Child terms with annotated genes: Protein modification > lipidation > glycophosphatidylinositol (GPI) anchor addition > GPI pre-assembly > GPI N-acetylglucosamine transferase complex (8); Protein modification > lipidation > glycophosphatidylinositol (GPI) anchor addition > GPI pre-assembly > mannosyltransferase-I complex (3); Protein modification > lipidation > glycophosphatidylinositol (GPI) anchor addition > GPI pre-assembly > mannosyltransferase-II (PIG-V) (1); Protein modification > lipidation > glycophosphatidylinositol (GPI) anchor addition > GPI pre-assembly > mannosyltransferase-III (PIG-B) (1); Protein modification > lipidation > glycophosphatidylinositol (GPI) anchor addition > GPI pre-assembly > phosphoethanolamine transferase-I (PIG-N) (2); Protein modification > lipidation > glycophosphatidylinositol (GPI) anchor addition > GPI pre-assembly > phosphoethanolamine transferase-II (PIG-F) (2); Protein modification > lipidation > glycophosphatidylinositol (GPI) anchor addition > GPI pre-assembly > phosphodiesterase (PIG-O) (2)

Protein modification > lipidation > glycophosphatidylinositol (GPI) anchor addition > GPI pre-assembly > GPI N-acetylglucosamine transferase complex (8):
Cfa024382 Cfa020869 Cfa016743 Cfa001129 Cfa022887 Cfa025555 Cfa022822 Cfa022163

Protein modification > lipidation > glycophosphatidylinositol (GPI) anchor addition > GPI pre-assembly > mannosyltransferase-I complex (3):
- Cfa010950
- Cfa012488
- Cfa027243

Protein modification > lipidation > glycophosphatidylinositol (GPI) anchor addition > GPI pre-assembly > mannosyltransferase-II (PIG-V) (1):
- Cfa026814

Protein modification > lipidation > glycophosphatidylinositol (GPI) anchor addition > GPI pre-assembly > mannosyltransferase-III (PIG-B) (1):
- Cfa013547

Protein modification > lipidation > glycophosphatidylinositol (GPI) anchor addition > GPI pre-assembly > phosphoethanolamine transferase-I (PIG-N) (2):
Cfa007465, Cfa024795

Protein modification > lipidation > glycophosphatidylinositol (GPI) anchor addition > GPI pre-assembly > phosphoethanolamine transferase-II (PIG-F) (2):
- Cfa001859
- Cfa026120

Protein modification > lipidation > glycophosphatidylinositol (GPI) anchor addition > GPI pre-assembly > phosphodiesterase (PIG-O) (2):
- Cfa003362
- Cfa023376
